Archaella in Sporosarcina psychrophila DSM 6497

Genome GCF_001590685.1 (Bacilli); 1 of 14 orthologous groups present.

- AbfR1, Transcriptional regulator of archaellar biosynthesis/biofilm formation AfbR (COG3355): AZE41_RS06190 (WP_067206878.1, 416 aa), AZE41_RS23295 (WP_067209496.1, 138 aa)
Not found in this genome: ArlA (COG1681), ArlJ (COG1955), ArlH (COG2874), ArlD (COG3351), ArlC (COG3352), ArlF (COG3353), ArlG (COG3354), ArnR (COG4742), ArlK (COG6082), ArlX (COG6090), CheF (COG2469), EarA (COG3373), TbsP (COG6084)
